Paracoccus versutus DSM 17099
=============================

Carbohydrate-active enzymes of this genome, by CAZy family (locus or protein name [GenBank protein]).
Taxonomy ID: 34007
Lineage: cellular organisms; Bacteria; Pseudomonadati; Pseudomonadota; Alphaproteobacteria; Rhodobacterales; Paracoccaceae; Paracoccus
Glycoside Hydrolases (GH) in 23 proteins; GlycosylTransferases (GT) in 39 proteins; Polysaccharide Lyases (PL) in 1 proteins; Carbohydrate Esterases (CE) in 4 proteins; Carbohydrate-Binding Modules (CBM) in 4 proteins

GH3
  E3U25_04605 (NagZ) [WGR55300.1]
GH23
  E3U25_16850 [WGR59142.1]
  E3U25_24190 [WGR58971.1]
  E3U25_22120 [WGR58605.1]
  E3U25_01780 [WGR54828.1]
  E3U25_16335 [WGR57542.1]
  E3U25_00055 [WGR54545.1]
  E3U25_11960 [WGR56774.1]
  E3U25_01095 [WGR56475.1]
  E3U25_14870 [WGR57283.1]
GH25
  E3U25_23130 [WGR58795.1]
GH77
  E3U25_08280 [WGR55953.1]
GH103
  E3U25_21565 [WGR58500.1]
  E3U25_05015 [WGR55374.1]
GH108
  E3U25_06510 [WGR55628.1]
  E3U25_07900 [WGR55885.1]
GH186
  E3U25_14730 [WGR57263.1]
  E3U25_13680 [WGR57077.1]
GHnc
  E3U25_20720 [WGR58339.1]
  E3U25_22465 [WGR58669.1]
  E3U25_10145 [WGR56302.1]
GT2
  E3U25_16230 [WGR59138.1]
  E3U25_16070 [WGR59130.1]
  E3U25_23230 [WGR58812.1]
  E3U25_14725 (MdoH) [WGR57262.1]
  E3U25_19065 [WGR58040.1]
  E3U25_16195 [WGR57516.1]
  E3U25_03680 [WGR55132.1]
  E3U25_17440 [WGR57739.1]
GT4
  E3U25_23090 [WGR58788.1]
  E3U25_20310 [WGR58264.1]
  E3U25_13435 [WGR57037.1]
  E3U25_13715 [WGR57084.1]
  E3U25_19270 [WGR58078.1]
  E3U25_04940 [WGR55360.1]
  E3U25_19305 [WGR58083.1]
  E3U25_17425 [WGR57736.1]
  E3U25_16215 [WGR57520.1]
GT5
  E3U25_08290 (GlgA) [WGR55955.1]
GT8
  E3U25_20125 [WGR58227.1]
GT14
  E3U25_17415 [WGR59157.1]
  E3U25_04670 [WGR55311.1]
GT19
  E3U25_03930 (LpxB) [WGR55177.1]
GT25
  E3U25_20385 [WGR58279.1]
  E3U25_20400 [WGR58282.1]
GT26
  E3U25_16245 [WGR57525.1]
GT28
  E3U25_09320 [WGR56149.1]
GT30
  E3U25_21235 [WGR58438.1]
  E3U25_15950 [WGR57478.1]
GT35
  E3U25_08305 [WGR55958.1]
GT51
  E3U25_22665 (PbpC) [WGR58707.1]
  E3U25_11680 [WGR56723.1]
  E3U25_04880 [WGR55350.1]
  E3U25_17390 (MtgA) [WGR57730.1]
GT107+GT107
  E3U25_14640 [WGR57246.1]
GT119
  E3U25_09325 [WGR56150.1]
  E3U25_05290 (RodA) [WGR55422.1]
GTnc
  E3U25_20305 [WGR58263.1]
  E3U25_22150 [WGR58611.1]
  E3U25_17420 [WGR57735.1]
PLnc
  E3U25_20935 [WGR58381.1]
CE2
  E3U25_05765 [WGR55501.1]
CE4
  E3U25_08960 (PuuE) [WGR56083.1]
CE9
  E3U25_21740 (NagA) [WGR58535.1]
CE11
  E3U25_09265 [WGR56138.1]
CBM48+GH13
  E3U25_08285 [WGR55954.1]
  E3U25_08300 (GlgB) [WGR55957.1]
CBM50
  E3U25_11825 (LysM) [WGR56750.1]
CBM50+CBM50
  E3U25_20545 [WGR58305.1]